Organism: Colobus angolensis palliatus. Proteins placed by automatic annotation (unreviewed entries).

Sub-pathway: sn-glycerol 3-phosphate from glycerol
Step 1 of 1: glycerol kinase (EC 2.7.1.30). Genes: ENSCANG00000042138.1 (A0A2K5K762)
  glycerol + ATP = sn-glycerol 3-phosphate + ADP + H(+) [RHEA:21644]

Not placed at a step:
Other members. Genes: ENSCANG00000037689.1 (A0A2K5JI22), ENSCANG00000042394.1 (A0A2K5K993)

Pathway: glycerol degradation via glycerol kinase pathway (polyol metabolism) in Colobus angolensis palliatus.
